A KEGG organism pathway
Organism: Agrilus planipennis (emerald ash borer) (Eukaryotes > Animals > Insects > Coleoptera)
Projected from a reference pathway through KEGG orthologs, so not all of it need apply to this organism.

## Reaction sequence 1
(1) Pyruvate + Thiamin diphosphate => 2-(alpha-Hydroxyethyl)thiamine diphosphate. Pyruvate + Thiamin diphosphate <=> 2-(alpha-Hydroxyethyl)thiamine diphosphate + CO2 (R00014, EC 1.2.4.1). Catalysed by pyruvate dehydrogenase E1 component subunit alpha: 108740283, 108741758, 108734458; pyruvate dehydrogenase E1 component subunit beta: 108735680, 108735681.
(2) 2-(alpha-Hydroxyethyl)thiamine diphosphate + Enzyme N6-(lipoyl)lysine <=> [Dihydrolipoyllysine-residue acetyltransferase] S-acetyldihydrolipoyllysine + Thiamin diphosphate (R03270, EC 1.2.4.1). Catalysed by pyruvate dehydrogenase E1 component subunit alpha: 108740283, 108741758, 108734458; pyruvate dehydrogenase E1 component subunit beta: 108735680, 108735681.
(3) [Dihydrolipoyllysine-residue acetyltransferase] S-acetyldihydrolipoyllysine => Acetyl-CoA + Enzyme N6-(dihydrolipoyl)lysine. Acetyl-CoA + Enzyme N6-(dihydrolipoyl)lysine <=> CoA + [Dihydrolipoyllysine-residue acetyltransferase] S-acetyldihydrolipoyllysine (R02569, EC 2.3.1.12). Catalysed by pyruvate dehydrogenase E2 component (dihydrolipoyllysine-residue acetyltransferase): muc (108743223).
Alternative to steps 1-3: Pyruvate => Acetyl-CoA. Pyruvate + CoA + NAD+ <=> Acetyl-CoA + CO2 + NADH + H+ (R00209, EC 1.2.1.104). Catalysed by pyruvate dehydrogenase E1 component subunit alpha: 108740283, 108741758, 108734458; pyruvate dehydrogenase E1 component subunit beta: 108735680, 108735681; dihydrolipoyl dehydrogenase: 108734247; pyruvate dehydrogenase E2 component (dihydrolipoyllysine-residue acetyltransferase): muc.
(4) Enzyme N6-(dihydrolipoyl)lysine <=> Enzyme N6-(lipoyl)lysine. Enzyme N6-(dihydrolipoyl)lysine + NAD+ <=> Enzyme N6-(lipoyl)lysine + NADH + H+ (R07618, EC 1.8.1.4). Catalysed by dihydrolipoyl dehydrogenase: 108734247.

## Reaction sequence 2
(1) Glycine + Lipoylprotein <=> [Protein]-S8-aminomethyldihydrolipoyllysine + CO2 (R03425, EC 1.4.4.2). Catalysed by glycine cleavage system P protein (glycine dehydrogenase): 112906798, 108744977.
(2) [Protein]-S8-aminomethyldihydrolipoyllysine + Tetrahydrofolate <=> Dihydrolipoylprotein + 5,10-Methylenetetrahydrofolate + Ammonia (R04125, EC 2.1.2.10). Catalysed by glycine cleavage system T protein (aminomethyltransferase): 108735872.
(3) Dihydrolipoylprotein <=> Lipoylprotein. Dihydrolipoylprotein + NAD+ <=> Lipoylprotein + NADH + H+ (R03815, EC 1.8.1.4). Catalysed by dihydrolipoyl dehydrogenase: 108734247.
(4) From the substrate of step 2: Glycine + Tetrahydrofolate => Ammonia + 5,10-Methylenetetrahydrofolate. Glycine + Tetrahydrofolate + NAD+ <=> 5,10-Methylenetetrahydrofolate + Ammonia + CO2 + NADH + H+ (R01221, EC 1.4.1.27). Catalysed by glycine cleavage system P protein (glycine dehydrogenase): 112906798, 108744977; dihydrolipoyl dehydrogenase: 108734247; glycine cleavage system T protein (aminomethyltransferase): 108735872; glycine cleavage system H protein: 108732442, 108734659.

## Reaction sequence 3
(1) Octanoyl-[acp] => [Glycine cleavage system H]-N6-octanoyl-L-lysine. Octanoyl-[acp] + Glycine cleavage system H <=> [Glycine cleavage system H]-N6-octanoyl-L-lysine + Acyl-carrier protein (R12428, EC 2.3.1.181). Catalysed by lipoyl(octanoyl) transferase 2: Lipt2 (108734732).
(2) [Glycine cleavage system H]-N6-octanoyl-L-lysine => Dihydrolipoylprotein. [Glycine cleavage system H]-N6-octanoyl-L-lysine + [Fe-S] cluster scaffold protein carrying a [4Fe-4S]2+ cluster + 2 S-Adenosyl-L-methionine + 2 Reduced [2Fe-2S] ferredoxin + 8 H+ <=> Dihydrolipoylprotein + [Fe-S] cluster scaffold protein + 2 Hydrogen sulfide + 4 Fe2+ + 2 L-Methionine + 2 5'-Deoxyadenosine + 2 Oxidized [2Fe-2S] ferredoxin (R12424, EC 2.8.1.8). Catalysed by lipoyl synthase: 108733108, 108743976.
(3) Dihydrolipoylprotein => Enzyme N6-(dihydrolipoyl)lysine. Dihydrolipoylprotein + Lipoyl-carrier protein E2 <=> Glycine cleavage system H + Enzyme N6-(dihydrolipoyl)lysine (R12432, EC 2.3.1.204). Catalysed by lipoyltransferase 1: 108739263, 112904486, 108739074.

## Reaction sequence 4
(1) Octanoyl-[acp] => [Lipoyl-carrier protein E2]-N6-octanoyl-L-lysine. Octanoyl-[acp] + Lipoyl-carrier protein E2 <=> [Lipoyl-carrier protein E2]-N6-octanoyl-L-lysine + Acyl-carrier protein (R12427, EC 2.3.1.181). Catalysed by lipoyltransferase 1: 108739263, 112904486, 108739074.
(2) [Lipoyl-carrier protein E2]-N6-octanoyl-L-lysine => Enzyme N6-(dihydrolipoyl)lysine. [Lipoyl-carrier protein E2]-N6-octanoyl-L-lysine + [Fe-S] cluster scaffold protein carrying a [4Fe-4S]2+ cluster + 2 S-Adenosyl-L-methionine + 2 Reduced [2Fe-2S] ferredoxin + 8 H+ <=> Enzyme N6-(dihydrolipoyl)lysine + [Fe-S] cluster scaffold protein + 2 Hydrogen sulfide + 4 Fe2+ + 2 L-Methionine + 2 5'-Deoxyadenosine + 2 Oxidized [2Fe-2S] ferredoxin (R12423, EC 2.8.1.8). Catalysed by lipoyl synthase: 108733108, 108743976.
(3) From the substrate of step 1: Octanoyl-[acp] => [Glycine cleavage system H]-N6-octanoyl-L-lysine. Reaction R12428 (Lipt2), as in step 1 of reaction sequence 3.
(4) [Glycine cleavage system H]-N6-octanoyl-L-lysine => Dihydrolipoylprotein. Reaction R12424 (108733108, 108743976), as in step 2 of reaction sequence 3.

## Further reactions
Links Enzyme N6-(dihydrolipoyl)lysine + 2-Methylpropanoyl-CoA and [Dihydrolipoyllysine-residue (2-methylpropanoyl)transferase] S-(2-methylpropanoyl)dihydrolipoyllysine. 2-Methylpropanoyl-CoA + Enzyme N6-(dihydrolipoyl)lysine <=> CoA + [Dihydrolipoyllysine-residue (2-methylpropanoyl)transferase] S-(2-methylpropanoyl)dihydrolipoyllysine (R02662, EC 2.3.1.168). Catalysed by 2-oxoisovalerate dehydrogenase E2 component (dihydrolipoyl transacylase): Dbct (108734754).
Links Enzyme N6-(dihydrolipoyl)lysine + (S)-2-Methylbutanoyl-CoA and [Dihydrolipoyllysine-residue (2-methylpropanoyl)transferase] S-(2-methylbutanoyl)dihydrolipoyllysine. (S)-2-Methylbutanoyl-CoA + Enzyme N6-(dihydrolipoyl)lysine <=> CoA + [Dihydrolipoyllysine-residue (2-methylpropanoyl)transferase] S-(2-methylbutanoyl)dihydrolipoyllysine (R03174, EC 2.3.1.168). Catalysed by 2-oxoisovalerate dehydrogenase E2 component (dihydrolipoyl transacylase): Dbct.
Links Enzyme N6-(dihydrolipoyl)lysine + 3-Methylbutanoyl-CoA and [Dihydrolipoyllysine-residue (2-methylpropanoyl)transferase] S-(3-methylbutanoyl)dihydrolipoyllysine. 3-Methylbutanoyl-CoA + Enzyme N6-(dihydrolipoyl)lysine <=> CoA + [Dihydrolipoyllysine-residue (2-methylpropanoyl)transferase] S-(3-methylbutanoyl)dihydrolipoyllysine (R04097, EC 2.3.1.168). Catalysed by 2-oxoisovalerate dehydrogenase E2 component (dihydrolipoyl transacylase): Dbct.
2-Oxoglutarate + Thiamin diphosphate => 3-Carboxy-1-hydroxypropyl-ThPP. 2-Oxoglutarate + Thiamin diphosphate <=> 3-Carboxy-1-hydroxypropyl-ThPP + CO2 (R00621, EC 1.2.4.2). Catalysed by 2-oxoglutarate dehydrogenase E1 component: Nc73EF (108733029).
3-Carboxy-1-hydroxypropyl-ThPP + Enzyme N6-(lipoyl)lysine <=> [Dihydrolipoyllysine-residue succinyltransferase] S-succinyldihydrolipoyllysine + Thiamin diphosphate (R03316, EC 1.2.4.2). Catalysed by 2-oxoglutarate dehydrogenase E1 component: Nc73EF.
Links Thiamin diphosphate + 3-Methyl-2-oxobutanoic acid and 2-Methyl-1-hydroxypropyl-ThPP. 3-Methyl-2-oxobutanoic acid + Thiamin diphosphate <=> 2-Methyl-1-hydroxypropyl-ThPP + CO2 (R07599, EC 1.2.4.4). Catalysed by 2-oxoisovalerate dehydrogenase E1 component subunit alpha: BckdhA (108738561); 2-oxoisovalerate dehydrogenase E1 component subunit beta: BckdhB (108733423).
Links 2-Methyl-1-hydroxypropyl-ThPP + Enzyme N6-(lipoyl)lysine and Thiamin diphosphate + [Dihydrolipoyllysine-residue (2-methylpropanoyl)transferase] S-(2-methylpropanoyl)dihydrolipoyllysine. 2-Methyl-1-hydroxypropyl-ThPP + Enzyme N6-(lipoyl)lysine <=> [Dihydrolipoyllysine-residue (2-methylpropanoyl)transferase] S-(2-methylpropanoyl)dihydrolipoyllysine + Thiamin diphosphate (R07600, EC 1.2.4.4). Catalysed by 2-oxoisovalerate dehydrogenase E1 component subunit alpha: BckdhA; 2-oxoisovalerate dehydrogenase E1 component subunit beta: BckdhB.
Links Thiamin diphosphate + 4-Methyl-2-oxopentanoate and 3-Methyl-1-hydroxybutyl-ThPP. 4-Methyl-2-oxopentanoate + Thiamin diphosphate <=> 3-Methyl-1-hydroxybutyl-ThPP + CO2 (R07601, EC 1.2.4.4). Catalysed by 2-oxoisovalerate dehydrogenase E1 component subunit alpha: BckdhA; 2-oxoisovalerate dehydrogenase E1 component subunit beta: BckdhB.
Links 3-Methyl-1-hydroxybutyl-ThPP + Enzyme N6-(lipoyl)lysine and Thiamin diphosphate + [Dihydrolipoyllysine-residue (2-methylpropanoyl)transferase] S-(3-methylbutanoyl)dihydrolipoyllysine. 3-Methyl-1-hydroxybutyl-ThPP + Enzyme N6-(lipoyl)lysine <=> [Dihydrolipoyllysine-residue (2-methylpropanoyl)transferase] S-(3-methylbutanoyl)dihydrolipoyllysine + Thiamin diphosphate (R07602, EC 1.2.4.4). Catalysed by 2-oxoisovalerate dehydrogenase E1 component subunit alpha: BckdhA; 2-oxoisovalerate dehydrogenase E1 component subunit beta: BckdhB.
Links Thiamin diphosphate + (S)-3-Methyl-2-oxopentanoic acid and 2-Methyl-1-hydroxybutyl-ThPP. (S)-3-Methyl-2-oxopentanoic acid + Thiamin diphosphate <=> 2-Methyl-1-hydroxybutyl-ThPP + CO2 (R07603, EC 1.2.4.4). Catalysed by 2-oxoisovalerate dehydrogenase E1 component subunit alpha: BckdhA; 2-oxoisovalerate dehydrogenase E1 component subunit beta: BckdhB.
Links 2-Methyl-1-hydroxybutyl-ThPP + Enzyme N6-(lipoyl)lysine and Thiamin diphosphate + [Dihydrolipoyllysine-residue (2-methylpropanoyl)transferase] S-(2-methylbutanoyl)dihydrolipoyllysine. 2-Methyl-1-hydroxybutyl-ThPP + Enzyme N6-(lipoyl)lysine <=> [Dihydrolipoyllysine-residue (2-methylpropanoyl)transferase] S-(2-methylbutanoyl)dihydrolipoyllysine + Thiamin diphosphate (R07604, EC 1.2.4.4). Catalysed by 2-oxoisovalerate dehydrogenase E1 component subunit alpha: BckdhA; 2-oxoisovalerate dehydrogenase E1 component subunit beta: BckdhB.
Thiamin diphosphate + 2-Oxoadipate => 4-Carboxy-1-hydroxybutyryl-ThPP. 2-Oxoadipate + Thiamin diphosphate <=> 4-Carboxy-1-hydroxybutyryl-ThPP + CO2 (R13166, EC 1.2.4.-). Catalysed by 2-oxoadipate dehydrogenase E1 component: 108738254.
4-Carboxy-1-hydroxybutyryl-ThPP + Enzyme N6-(lipoyl)lysine <=> [Dihydrolipoyllysine-residue succinyltransferase] S-glutaryldihydrolipoyllysine + Thiamin diphosphate (R13167, EC 1.2.4.-). Catalysed by 2-oxoadipate dehydrogenase E1 component: 108738254.
[Dihydrolipoyllysine-residue succinyltransferase] S-glutaryldihydrolipoyllysine => Enzyme N6-(dihydrolipoyl)lysine + Glutaryl-CoA. Glutaryl-CoA + Enzyme N6-(dihydrolipoyl)lysine <=> CoA + [Dihydrolipoyllysine-residue succinyltransferase] S-glutaryldihydrolipoyllysine (R02571, EC 2.3.1.61). Catalysed by 2-oxoglutarate dehydrogenase E2 component (dihydrolipoamide succinyltransferase): 108735488.
[Dihydrolipoyllysine-residue succinyltransferase] S-succinyldihydrolipoyllysine => Succinyl-CoA + Enzyme N6-(dihydrolipoyl)lysine. Succinyl-CoA + Enzyme N6-(dihydrolipoyl)lysine <=> CoA + [Dihydrolipoyllysine-residue succinyltransferase] S-succinyldihydrolipoyllysine (R02570, EC 2.3.1.61). Catalysed by 2-oxoglutarate dehydrogenase E2 component (dihydrolipoamide succinyltransferase): 108735488.
Lipoyl-AMP => Enzyme N6-(lipoyl)lysine. Lipoyl-AMP + Lipoyl-carrier protein E2 <=> Enzyme N6-(lipoyl)lysine + AMP (R12450). Catalysed by lipoyltransferase 1: 108739263, 112904486, 108739074.

Name of this pathway: Lipoic acid metabolism - Agrilus planipennis (emerald ash borer)
KEGG pathway apln00785
Class: Metabolism > Metabolism of cofactors and vitamins

## Modules complete in this genome
Glycine cleavage system (M00621)
Pyruvate oxidation, pyruvate => acetyl-CoA (M00307)
Lipoic acid biosynthesis, eukaryotes, octanoyl-ACP => dihydrolipoyl-H (M00882)
Lipoic acid biosynthesis, animals and bacteria, octanoyl-ACP => dihydrolipoyl-H => dihydrolipoyl-E2 (M00883)
